One subsystem of EMBL GEMs Pantoea rwandensis ND04, a genome-scale metabolic model of Pantoea rwandensis ND04: 3 reactions and 10 genes.
The model file names no subsystems; reactions are grouped by the subsystem or pathway that their identifiers have in BiGG, VMH, KEGG or MetaCyc, so a group may be only a fragment of its pathway.

- H+ [periplasm] + 3 Hydroxyphenylacetic acid [periplasm] => H+ [cytosol] + 3 Hydroxyphenylacetic acid [cytosol]. HPA permease, encoded by WP_038644802.1 or WP_038646235.1.
- H+ + NADH + O2 + 3 Hydroxyphenylacetic acid => H2O + NAD+ + 3-4-Dihydroxyphenylacetate in the cytosol. HPA monooxygenase (EC 1.14.14.9), encoded by WP_038645885.1 and WP_038645887.1.
- Phenylacetic acid [extracellular space] <=> Phenylacetic acid [periplasm]. Phenylacetic acid transport via outer membrane porin, encoded by WP_038645790.1 or WP_038646775.1 or WP_038647207.1 or WP_038647791.1 or WP_038648652.1 or WP_038648755.1.

Subsystem: Aromatic Acid Breakdown